Valine, leucine and isoleucine degradation in Altererythrobacter xiamenensis CGMCC 1 12494
Subsystem of EMBL GEMs Altererythrobacter xiamenensis CGMCC 1 12494, a genome-scale metabolic model of Altererythrobacter xiamenensis CGMCC 1 12494. It holds 4 reactions and 4 genes.
The model file names no subsystems; reactions are grouped by the subsystem or pathway that their identifiers have in BiGG, VMH, KEGG or MetaCyc, so a group may be only a fragment of its pathway.

reaction | equation | compartment | EC | gene rule | PMID
3-hydroxyacyl-CoA dehydratase (3-hydroxyisobutyryl-CoA) (mitochondria) | H2O + 2-Methylprop-2-enoyl-CoA -> (S)-3-Hydroxyisobutyryl-CoA | cytosol | 4.2.1.17 | - | -
2 Methylprop 2 enoyl CoA  2 Methylbut 2 enoyl CoA | H2O + Trans-2-Methylbut-2-enoyl-CoA <-> (S)-3-Hydroxy-2-methylbutyryl-CoA | cytosol | 4.2.1.17 | WP_086436781.1 or WP_086437683.1 | -
3 hydroxyacyl CoA dehydrogenase  2 Methylacetoacetyl CoA | NAD+ + (S)-3-Hydroxy-2-methylbutyryl-CoA <-> H+ + NADH + 2-Methyl-3-acetoacetyl-CoA | cytosol | 1.1.1.35 | - | -
2-Methylacetyl-CoA thiolase | CoA + 2-Methyl-3-acetoacetyl-CoA -> Acetyl-CoA + Propanoyl-CoA | cytosol | 2.3.1.9 | WP_086436573.1 or WP_086437042.1 | -